L-asparagine degradation I

Organism: Vitis vinifera
Source: GrapeCyc enzyme list, placed on PMN pathways by enzyme name (computationally predicted pathway/genome database)

Reactions in order:
1. L-asparagine + H2O => L-aspartate + ammonium (EC 3.5.1.38, 3.5.1.1; ASPARAGHYD-RXN; location: periplasm (sensu Gram-negative Bacteria), cytosol)
   enzyme: asparaginase, encoded by Vitvi18g00730, Vitvi03g04184, Vitvi15g01174, Vitvi18g04452, Vitvi04g04141, Vitvi17g00453
   enzyme: L-asparaginase, encoded by Vitvi16g00455, Vitvi16g00460, Vitvi16g01698

Genes (9): Vitvi18g00730, Vitvi03g04184, Vitvi15g01174, Vitvi18g04452, Vitvi04g04141, Vitvi17g00453, Vitvi16g00455, Vitvi16g00460, Vitvi16g01698

Identifier: ASPARAGINE-DEG1-PWY
Pathway class: L-asparagine Degradation
Evidence in the reference record: experimental

Summary (from the reference record of this pathway):
Asparagine is the first amino acid discovered in plants. It is the major nitrogen transport and storage compound. In plants, asparagine is further metabolized in two routes, via asparaginase (see asparagine degradation I) or asparagine aminotransferase (see asparagine degradation II). Studies in pea suggested that the predominant route differs in different tissues. The asparaginase pathway predominates in seeds, whereas the aminotransferase pathway predominates in leaves. In the asparaginase pathway, as depicted here, asparagine is deaminated to release aspartate and ammonia. The liberated ammonia is reassimilated and utilized in synthesis of all nitrogen-containing-compounds of the cell and in particular the amino acids. In plants, there is no evidence that the other product aspartate is further metabolized to phosphoenolpyruvate as depicted in the MetaCyc human pathway (asparagine degradation I).
